Gluconeogenesis in Methanoregula boonei 6A8

Class: Carbohydrate biosynthesis. Proteins placed by automatic annotation (unreviewed entries).

Member: fructose-bisphosphatase (EC 3.1.3.11); fructose-bisphosphate aldolase (EC 4.1.2.13). Genes: fbp (Mboo_1612, A7I8R8)
  beta-D-fructose 1,6-bisphosphate + H2O = beta-D-fructose 6-phosphate + phosphate [RHEA:11064]
  beta-D-fructose 1,6-bisphosphate = D-glyceraldehyde 3-phosphate + dihydroxyacetone phosphate [RHEA:14729]
Member: pyruvate, water dikinase (EC 2.7.9.2). Genes: Mboo_0034 (A7I497), Mboo_2165 (A7IAB8)
  pyruvate + ATP + H2O = phosphoenolpyruvate + AMP + phosphate + 2 H(+) [RHEA:11364]
Member: triose-phosphate isomerase (EC 5.3.1.1). Genes: tpiA (Mboo_1573, A7I8M9)
  D-glyceraldehyde 3-phosphate = dihydroxyacetone phosphate [RHEA:18585]
